MapMan bin: Protein biosynthesis > ribosome biogenesis > small ribosomal subunit (SSU) > SSU processome > pre-40S ribosomal subunit nuclear assembly > MPP10 module > assembly factor (Imp3)
Species: Fragaria vesca
Database: MapMan bin assignment (PLAZA 5.0)
Identifier: 17.1.3.2.1.1.1
Parent bin: Protein biosynthesis > ribosome biogenesis > small ribosomal subunit (SSU) > SSU processome > pre-40S ribosomal subunit nuclear assembly > MPP10 module

Genes assigned to this bin (1):
- FvH4_6g46310
